# Cell adhesion molecules - Phalacrocorax carbo (great cormorant)
KEGG pathway pcao04514
Organism: Phalacrocorax carbo (great cormorant) (Eukaryotes > Animals > Birds > other Neoaves)
Genes are placed on KEGG's reference pathway by orthology. The organism may not use every step.
Class: Environmental Information Processing > Signaling molecules and interaction

Interactions and regulation (reference wiring, genes placed by orthology):
- CLDN34 group (CLDN34, CLDN12, CLDN10, CLDN20, CLDN18, CLDN1, CLDN2, CLDN16, CLDN14, CLDN23, 104039504 [CLDN], 104041084 [CLDN], 104041085 [CLDN], 104046991 [CLDN], 104046992 [CLDN], 104048812 [CLDN], 104052732 [CLDN]) binds CLDN34 group.
- NECTIN3 binds NECTIN1.
- 104053105 [CD80] activates CD28, CTLA4 and CD274.
- CD86 activates CD28 and CTLA4.
- ICOSLG activates 104039323 [ICOS], CD28 and CTLA4.
- VSIR activates IGSF11.
- CD274 activates 104053105 [CD80].
- JAM2 binds JAM2 and JAM3.
- JAM3 binds JAM2 and JAM3.
- CDH5 binds CDH5.
- JAM3 binds ITGB2.
- CDH2 activates CDH2.
- NCAM2/NCAM1 binds NCAM2/NCAM1.
- NEGR1 binds NEGR1.
- CNTN2 binds CNTN2.
- NECTIN1 activates NECTIN1.
- CD274 activates PDCD1.
- CD40 binds CD40LG.
- PECAM1 binds PECAM1.
- 104053324 [CD99] binds 104053324 [CD99].
- ITGB1 activates VCAM1.
- VCAM1 binds ITGA4.
- JAM2 binds the complex of ITGB1 + ITGA4.
- The complex of ITGB1 + ITGA4 activates VCAM1.
- CDH2 binds CDH2.
- PDCD1LG2 activates PDCD1.
- CD40LG activates CD40.
- CD28 activates 104053105 [CD80].
- JAM3 binds ITGB2.
- SELE binds GLG1.
- NRXN1 activates NLGN1/NLGN4X.
- ITGB2 activates CD226.
- PECAM1 activates PECAM1.
- CNTN1 activates NRCAM.
- NCAM2/NCAM1 activates NCAM2/NCAM1.
- CADM3 binds CADM3.
- CNTN2 binds CNTN2.
- CNTN2 binds CNTN2.
- CDH4 activates CDH4.

Genes:
- CD2 (104044467): T-cell surface antigen CD2 [K06449]
- VSIR (104046261): LOW QUALITY PROTEIN: platelet receptor Gi24 [K23268]
- IGSF11 (104051649): immunoglobulin superfamily member 11 [K06791]
- 104053105: T-lymphocyte activation antigen CD80-like [K05412]
- CD274 (104048806): programmed cell death 1 ligand 1 [K06745]
- CD28 (104043866): T-cell-specific surface glycoprotein CD28 [K06470]
- CD86 (104053056): T-lymphocyte activation antigen CD86-like [K05413]
- CTLA4 (104053811): cytotoxic T-lymphocyte protein 4 [K06538]
- ICOSLG (104043541): ICOS ligand-like [K06710]
- 104039323: inducible T-cell costimulator-like [K06713]
- CD4 (104051592): T-cell surface glycoprotein CD4-like [K06454]
- CD8A (104042884): T-cell surface glycoprotein CD8 alpha chain [K06458]
- CD8B (104043647): T-cell surface glycoprotein CD8 beta chain [K06459]
- PDCD1LG2 (104048807): programmed cell death 1 ligand 2 [K06708]
- CD276 (104050028): CD276 antigen [K06746]
- VTCN1 (104048302): V-set domain-containing T-cell activation inhibitor 1 [K06747]
- PDCD1 (104053161): programmed cell death protein 1 [K06744]
- CD40 (104047557): tumor necrosis factor receptor superfamily member 5-like [K03160]
- CD40LG (104050620): CD40 ligand [K03161]
- ALCAM (104039442): CD166 antigen [K06547]
- CD226 (104051296): CD226 antigen [K06567]
- ITGB2 (104050629): integrin beta-2 [K06464]
- PTPRC (104045546): receptor-type tyrosine-protein phosphatase C [K06478; EC 3.1.3.48]
- NECTIN3 (104051594): LOW QUALITY PROTEIN: nectin-3-like [K06592]
- 104039504: claudin-16-like [K06087]
- CLDN34 (104040938): claudin-4 [K06087]
- 104041084: LOW QUALITY PROTEIN: claudin-8-like [K06087]
- 104041085: claudin-8-like [K06087]
- CLDN12 (104041900): claudin-12 [K06087]
- CLDN10 (104042240): claudin-10 [K06087]
- CLDN20 (104043474): claudin-20 [K06087]
- 104046991: claudin-22-like [K06087]
- 104046992: claudin-22-like [K06087]
- CLDN18 (104048088): claudin-18 isoform X1 [K06087]
- CLDN1 (104048197): claudin-1 [K06087]
- CLDN2 (104048429): claudin-2 [K06087]
- 104048812: claudin-19-like [K06087]
- CLDN16 (104049102): claudin-16 [K06087]
- CLDN14 (104050301): claudin-14 [K06087]
- 104052732: claudin-4-like [K06087]
- CLDN23 (104053380): claudin-23 [K06087]
- JAM2 (104042906): junctional adhesion molecule B [K06735]
- JAM3 (104052679): junctional adhesion molecule C [K06785]
- CDH5 (104045019): cadherin-5 [K06533]
- PECAM1 (104053448): platelet endothelial cell adhesion molecule [K06471]
- 104053324: CD99 antigen-like [K06520]
- SELP (104052462): P-selectin-like [K06496]
- ITGA4 (104049337): integrin alpha-4 [K06483]
- ITGB1 (104042893): integrin beta-1 [K05719]
- VCAM1 (104050942): vascular cell adhesion protein 1 [K06527]
- CD34 (104045437): hematopoietic progenitor cell antigen CD34 [K06474]
- GLG1 (104052992): Golgi apparatus protein 1 [K06816]
- SELE (104050134): E-selectin [K06494]
- CXADR (104052685): coxsackievirus and adenovirus receptor [K06788]
- NECTIN1 (104047039): LOW QUALITY PROTEIN: nectin-1-like [K06081]
- CDH2 (104053126): cadherin-2 [K06736]
- NCAM2 (104043074): neural cell adhesion molecule 2-like [K06491]
- NCAM1 (104048052): neural cell adhesion molecule 1 [K06491]
- NEGR1 (104047182): neuronal growth regulator 1 [K06775]
- LRRC4C (104052309): LOW QUALITY PROTEIN: leucine-rich repeat-containing protein 4C-like [K07523]
- NTNG2 (104045006): netrin-G2 [K16359]
- PTPRF (104046379): receptor-type tyrosine-protein phosphatase F [K05695; EC 3.1.3.48]
- SDC1 (104051632): syndecan-1 [K06257]
- SDC2 (104041536): syndecan-2 [K16336]
- SDC3 (104048333): LOW QUALITY PROTEIN: syndecan-3 [K16337]
- SDC4 (104052072): syndecan-4 [K16338]
- ITGAV (104041070): LOW QUALITY PROTEIN: integrin alpha-V [K06487]
- ITGB8 (104053746): integrin beta-8 [K06591]
- ITGA8 (104045740): integrin alpha-8 [K06584]
- NRXN1 (104042848): neurexin-1 [K07377]
- NLGN1 (104049786): neuroligin-1 [K07378]
- NLGN4X (104049898): neuroligin-3 [K07378]
- SLITRK1 (104040111): SLIT and NTRK-like protein 1 [K25832]
- SLITRK2 (104046811): SLIT and NTRK-like protein 2 [K25833]
- SLITRK4 (104048415): SLIT and NTRK-like protein 4 [K25835]
- SLITRK5 (104044289): LOW QUALITY PROTEIN: SLIT and NTRK-like protein 5 [K25836]
- SLITRK6 (104045214): LOW QUALITY PROTEIN: SLIT and NTRK-like protein 6 [K25837]
- PTPRD (104041082): receptor-type tyrosine-protein phosphatase delta [K06777; EC 3.1.3.48]
- CADM3 (104042915): cell adhesion molecule 3 [K06780]
- NRCAM (104050561): neuronal cell adhesion molecule isoform X1 [K06756]
- CNTN1 (104044713): LOW QUALITY PROTEIN: contactin-1-like [K06759]
- CNTN2 (104047301): contactin-2 [K06760]
- 104044689: versican core protein-like [K06793]
- ITGA6 (104039779): LOW QUALITY PROTEIN: integrin alpha-6-like [K06485]
- CDH4 (104051114): LOW QUALITY PROTEIN: cadherin-4 [K06797]
- NEO1 (104043746): neogenin [K06766]
